A KEGG organism pathway
Organism: Cheilinus undulatus (humphead wrasse) (Eukaryotes > Animals > Fishes > other Teleostei)
Projected from a reference pathway through KEGG orthologs, so not all of it need apply to this organism.

[Reactions]
OPC8-CoA => trans-2-Enoyl-OPC8-CoA. OPC8-CoA + FAD <=> trans-2-Enoyl-OPC8-CoA + FADH2 (R07888, EC 1.3.3.6). Catalysed by acyl-CoA oxidase: acox3 (121506640), acox1 (121508087).
OPC6-CoA => trans-2-Enoyl-OPC6-CoA. OPC6-CoA + FAD <=> trans-2-Enoyl-OPC6-CoA + FADH2 (R07892, EC 1.3.3.6). Catalysed by acyl-CoA oxidase: acox3, acox1.
OPC4-CoA => trans-2-Enoyl-OPC4-CoA. OPC4-CoA + FAD <=> trans-2-Enoyl-OPC4-CoA + FADH2 (R07896, EC 1.3.3.6). Catalysed by acyl-CoA oxidase: acox3, acox1.
(9Z,12Z,15Z)-Octadecatrienoic acid => Stearidonic acid. (9Z,12Z,15Z)-Octadecatrienoic acid + Reduced acceptor + Oxygen <=> Stearidonic acid + Acceptor + 2 H2O (R07861, EC 1.14.19.-). Catalysed by acyl-CoA 6-desaturase (Delta-6 desaturase): fads2 (121515126).
Phosphatidylcholine => (9Z,12Z,15Z)-Octadecatrienoic acid. Phosphatidylcholine + H2O <=> 1-Acyl-sn-glycero-3-phosphocholine + (9Z,12Z,15Z)-Octadecatrienoic acid (R07859, EC 3.1.1.4). Catalysed by secretory phospholipase A2: pla2g12a (121508512), 121508778, 121509807, 121509808, 121510258, pla2g12b (121511087), proca1 (121516893), pla2g3 (121524747), 121525524, pla2g10 (121529587); phospholipase B1, membrane-associated: 121521159, plb1 (121526345); cytosolic phospholipase A2: 121503972, pla2g4ab (121511975), 121529060, 121529061, 121529063; calcium-independent phospholipase A2: pla2g6 (121508835); HRAS-like suppressor 3: plaat1l (121506163), 121516197, 121526468.
Phosphatidylcholine => (9Z,12Z,15Z)-Octadecatrienoic acid. Phosphatidylcholine + H2O <=> 2-Acyl-sn-glycero-3-phosphocholine + (9Z,12Z,15Z)-Octadecatrienoic acid (R07860, EC 3.1.1.32). Catalysed by HRAS-like suppressor 3: plaat1l, 121516197, 121526468.

This pathway is alpha-Linolenic acid metabolism - Cheilinus undulatus (humphead wrasse).
KEGG pathway cud00592
Class: Metabolism > Lipid metabolism
